Organism: Dankookia rubra. Proteins placed by automatic annotation (unreviewed entries).

Sub-pathway: 2-hydroxy-3-oxobutyl phosphate from D-ribulose 5-phosphate
Step 1 of 1: 3,4-dihydroxy-2-butanone-4-phosphate synthase (EC 4.1.99.12). Genes: ribB (E2C06_15350, A0A4R5QG57)
  D-ribulose 5-phosphate = (2S)-2-hydroxy-3-oxobutyl phosphate + formate + H(+) [RHEA:18457]

Sub-pathway: 5-amino-6-(D-ribitylamino)uracil from GTP
Step 1 of 4: GTP cyclohydrolase II (EC 3.5.4.25). Genes: ribA (E2C06_31820, A0A4R5Q7W2)
  GTP + 4 H2O = 2,5-diamino-6-hydroxy-4-(5-phosphoribosylamino)-pyrimidine + formate + 2 phosphate + 3 H(+) [RHEA:23704]
Step 2 of 4: diaminohydroxyphosphoribosylaminopyrimidine deaminase (EC 3.5.4.26); 5-amino-6-(5-phosphoribosylamino)uracil reductase (EC 1.1.1.193). Genes: ribD (E2C06_15360, A0A4R5QEW7)
  2,5-diamino-6-hydroxy-4-(5-phosphoribosylamino)-pyrimidine + H2O + H(+) = 5-amino-6-(5-phospho-D-ribosylamino)uracil + NH4(+) [RHEA:21868]
  5-amino-6-(5-phospho-D-ribitylamino)uracil + NADP(+) = 5-amino-6-(5-phospho-D-ribosylamino)uracil + NADPH + H(+) [RHEA:17845]

Sub-pathway: riboflavin from 2-hydroxy-3-oxobutyl phosphate and 5-amino-6-(D-ribitylamino)uracil
Step 1 of 2: 6,7-dimethyl-8-ribityllumazine synthase (EC 2.5.1.78). Genes: ribH (E2C06_15345, A0A4R5QGS0)
  (2S)-2-hydroxy-3-oxobutyl phosphate + 5-amino-6-(D-ribitylamino)uracil = 6,7-dimethyl-8-(1-D-ribityl)lumazine + phosphate + 2 H2O + H(+) [RHEA:26152]

Not placed at a step:
Other members. Genes: E2C06_08835 (A0A4R5QI82)

Pathway: riboflavin biosynthesis (cofactor biosynthesis) in Dankookia rubra.
